Lactobacillus delbrueckii P3MRA

Carbohydrate-active enzymes of this genome, by CAZy family (locus or protein name [GenBank protein]).
Taxonomy ID: 1584
Lineage: cellular organisms; Bacteria; Bacillati; Bacillota; Bacilli; Lactobacillales; Lactobacillaceae; Lactobacillus
Glycoside Hydrolases (GH) in 8 proteins; GlycosylTransferases (GT) in 26 proteins; Carbohydrate Esterases (CE) in 1 proteins; Carbohydrate-Binding Modules (CBM) in 3 proteins

GH2
  GFB67_05290 [QPB64609.1]
GH13
  GFB67_07850 (fragment) [QPB65017.1]
GH25
  GFB67_02355 [QPB64142.1]
  GFB67_00125 [QPB63784.1]
GH31+CBM32
  GFB67_00780 [QPB63887.1]
GH73
  GFB67_00920 [QPB63912.1]
  GFB67_02025 [QPB64084.1]
GHnc
  GFB67_04240 (fragment) [QPB64455.1]
GT2
  GFB67_08600 [QPB65106.1]
  GFB67_00705 [QPB63876.1]
  GFB67_07355 [QPB64947.1]
  GFB67_00255 [QPB63799.1]
  GFB67_08835 [QPB65137.1]
  GFB67_08830 [QPB65136.1]
GT4
  GFB67_08845 [QPB65139.1]
  GFB67_08130 [QPB65055.1]
  GFB67_08135 [QPB65056.1]
  GFB67_01975 [QPB64077.1]
  GFB67_08805 [QPB65133.1]
  GFB67_08595 [QPB65105.1]
  GFB67_08840 [QPB65138.1]
GT8
  GFB67_00500 [QPB63838.1]
  GFB67_07635 [QPB64988.1]
GT26
  GFB67_01970 [QPB64076.1]
GT28
  GFB67_03285 (MurG) [QPB64309.1]
GT32
  GFB67_01980 [QPB64078.1]
GT51
  GFB67_04425 [QPB64488.1]
  GFB67_06830 [QPB64864.1]
GT111
  GFB67_08590 [QPB65104.1]
  GFB67_08615 [QPB65108.1]
GT113
  GFB67_08580 (fragment) [QPB65102.1]
GT119
  GFB67_03400 [QPB64330.1]
  GFB67_03160 [QPB64284.1]
GT122
  GFB67_08585 [QPB65103.1]
CE9
  GFB67_00785 (NagA) [QPB63888.1]
CBM50
  GFB67_03760 [QPB64390.1]
CBM50+CBM50
  GFB67_00645 [QPB63864.1]